Molybdopterin biosynthesis in Brevefilum fermentans

Genome GCF_900184705.1 (Chloroflexota); 5 of 12 orthologous groups present.

- MoaA, GTP 3',8-cyclase MoaA (COG2896; EC 4.1.99.22): CFX1CAM_RS02435 (WP_087861485.1, 315 aa)
- MoaC, Molybdenum cofactor biosynthesis enzyme MoaC (COG0315; EC 4.6.1.17): CFX1CAM_RS02440 (WP_087861486.1, 160 aa)
- MobA, Molybdopterin-guanine dinucleotide biosynthesis protein A (COG0746; EC 2.7.7.77): CFX1CAM_RS05920 (WP_269457031.1, 211 aa), CFX1CAM_RS09370 (WP_157891827.1, 260 aa)
- MoeA, Molybdopterin Mo-transferase (COG0303; EC 2.10.1.1): CFX1CAM_RS02445 (WP_087861487.1, 639 aa), CFX1CAM_RS02450 (WP_213696290.1, 400 aa)
- MoaB, Molybdopterin adenylyltransferase MoaB/MogA (COG0521; EC 2.7.7.75): CFX1CAM_RS02425 (WP_087861483.1, 163 aa)
Not found in this genome: ModA (COG0725), ModB (COG4149), ModC (COG4148), MoaE (COG0314), MoaD (COG1977), MobB (COG1763), ThiF (COG0476)
